One subsystem of Path2Models BMID000000141739, a genome-scale metabolic model of Coprinopsis cinerea (strain Okayama-7 / 130 / ATCC MYA-4618 / FGSC 9003): 41 reactions and 39 genes.
The model assigns no subsystems; reactions are grouped by the KEGG pathway of their KEGG reaction, so a group may be only a fragment of its pathway. Arrows are two-way because the pipeline did not curate directions.

1. D-fructose-1,6-bisphosphate D-glyceraldehyde-3-phosphate-lyase (glycerone-phosphate-forming), EC 4.1.2.13
   D-fructofuranose 1,6-bisphosphate(4-) <=> D-glyceraldehyde 3-phosphate + glycerone phosphate  (intracellular)
   Genes: CC1G_06383 or CC1G_06653

2. D-glyceraldehyde-3-phosphate:NAD+ oxidoreductase (phosphorylating), EC 1.2.1.12, 1.2.1.13, 1.2.1.59
   H(+) + NADH(2-) + 3-phosphonato-D-glyceroyl phosphate(4-) <=> D-glyceraldehyde 3-phosphate + NAD(+) + phosphate  (intracellular)
   Genes: CC1G_09116

3. D-glyceraldehyde-3-phosphate aldose-ketose-isomerase, EC 5.3.1.1
   glycerone phosphate <=> D-glyceraldehyde 3-phosphate  (intracellular)
   Genes: CC1G_07287

4. D-glyceraldehyde-3-phosphate:NADP+ oxidoreductase (phosphorylating), EC 1.2.1.13, 1.2.1.59
   H(+) + 3-phosphonato-D-glyceroyl phosphate(4-) + NADPH <=> NADP(+) + D-glyceraldehyde 3-phosphate + phosphate  (intracellular)
   Genes: CC1G_09116

5. Acetaldehyde:NADP+ oxidoreductase, EC 1.2.1.3, 1.2.1.4, 1.2.1.5
   H2O + NADP(+) + acetaldehyde <=> 2 H(+) + acetate + NADPH  (intracellular)
   Genes: CC1G_05826 or CC1G_06909 or CC1G_14615

6. Acetaldehyde:NAD+ oxidoreductase, EC 1.17.1.4, 1.2.1.18, 1.2.1.19, 1.2.1.21, 1.2.1.22, 1.2.1.24, 1.2.1.28, 1.2.1.3, 1.2.1.31, 1.2.1.32, 1.2.1.36, 1.2.1.39, 1.2.1.41, 1.2.1.46, 1.2.1.47, 1.2.1.48, 1.2.1.5, 1.2.1.69, 1.2.1.8, 1.5.1.12
   H2O + acetaldehyde + NAD(+) <=> 2 H(+) + NADH(2-) + acetate  (intracellular)
   Genes: CC1G_05826 or CC1G_06909 or CC1G_14615

7. Acetate:CoA ligase (AMP-forming), EC 6.2.1.1
   diphosphate(3-) + AMP + acetyl-CoA(4-) <=> CoA + acetate + ATP  (intracellular)
   Genes: CC1G_09467

8. Acetate:CoA ligase (ADP-forming), EC 6.2.1.13
   CoA + acetate + ATP <=> acetyl-CoA(4-) + ADP + phosphate  (intracellular)
   Genes: CC1G_09467

9. acetyl-CoA:enzyme N6-(dihydrolipoyl)lysine S-acetyltransferase, EC 2.3.1.12
   dihydrolipoylprotein + acetyl-CoA(4-) <=> CoA + [Dihydrolipoyllysine-residue acetyltransferase] S-acetyldihydrolipoyllysine  (intracellular)
   Genes: CC1G_06806 or CC1G_00368 or CC1G_03453 or CC1G_07310 or CC1G_09082

10. R03270, EC 1.2.4.1
   H(+) + [Dihydrolipoyllysine-residue acetyltransferase] S-acetyldihydrolipoyllysine + Thiamine diphosphate <=> 2-Hydroxyethyl-ThPP + Enzyme N6-(lipoyl)lysine  (intracellular)
   Genes: CC1G_00368 or CC1G_09082 or CC1G_03453 or CC1G_06806 or CC1G_07310

11. R00755, EC 4.1.1.1
   H(+) + acetaldehyde + Thiamine diphosphate <=> 2-Hydroxyethyl-ThPP  (intracellular)
   Genes: CC1G_03453

12. pyruvate:thiamin diphosphate acetaldehydetransferase (decarboxylating), EC 1.2.4.1, 2.2.1.6, 4.1.1.1
   H(+) + H(+) + pyruvate + Thiamine diphosphate <=> CO(2) + 2-Hydroxyethyl-ThPP  (intracellular)
   Genes: CC1G_03453 or CC1G_00368 or CC1G_09082 or CC1G_07393 or CC1G_10573 or CC1G_06806 or CC1G_07310

13. ATP:oxaloacetate carboxy-lyase (transphosphorylating;phosphoenolpyruvate-forming), EC 4.1.1.49
   CO(2) + ADP + phosphoenolpyruvate <=> ATP + oxaloacetate  (intracellular)
   Genes: CC1G_02063

14. GTP:oxaloacetate carboxy-lyase (adding GTP;phosphoenolpyruvate-forming), EC 4.1.1.32
   H(+) + oxaloacetate + GTP <=> CO(2) + GDP(2-) + phosphoenolpyruvate  (intracellular)
   Genes: CC1G_02063

15. pyruvate:ferredoxin 2-oxidoreductase (CoA-acetylating), EC 1.2.7.-, 1.2.7.1
   H(+) + CO(2) + reduced ferredoxin + acetyl-CoA(4-) <=> CoA + oxidized ferredoxin + pyruvate  (intracellular)
   Genes: CC1G_00368 or CC1G_06806 or CC1G_07310 or CC1G_09082

16. ATP:pyruvate 2-O-phosphotransferase, EC 2.7.1.40
   pyruvate + ATP <=> H(+) + ADP + phosphoenolpyruvate  (intracellular)
   Genes: CC1G_10283 or CC1G_03855

17. 2-phospho-D-glycerate hydro-lyase (phosphoenolpyruvate-forming), EC 4.2.1.11
   H2O + phosphoenolpyruvate <=> 2-phospho-D-glycerate  (intracellular)
   Genes: CC1G_00616

18. 2-Phospho-D-glycerate 2,3-phosphomutase, EC 5.4.2.1, 5.4.2.4
   3-phospho-D-glycerate <=> 2-phospho-D-glycerate  (intracellular)
   Genes: CC1G_01211 or CC1G_02768

19. ITP:oxaloacetate carboxy-lyase (adding ITP; phosphoenolpyruvate-forming), EC 4.1.1.32, 4.1.1.49
   H(+) + CO(2) + phosphoenolpyruvate + IDP <=> ITP(3-) + oxaloacetate  (intracellular)
   Genes: CC1G_02063

20. (S)-Lactate:NAD+ oxidoreductase, EC 1.1.1.27
   H(+) + NADH(2-) + pyruvate <=> (S)-lactate + NAD(+)  (intracellular)
   Genes: CC1G_06899

21. ethanol:NAD+ oxidoreductase, EC 1.1.1.1, 1.1.1.6, 1.1.1.71, 1.1.1.78
   H(+) + NADH(2-) + acetaldehyde <=> ethanol + NAD(+)  (intracellular)
   Genes: CC1G_00131 or CC1G_07718

22. Ethanol:NADP+ oxidoreductase, EC 1.1.1.1, 1.1.1.184, 1.1.1.191, 1.1.1.2, 1.1.1.21, 1.1.1.215, 1.1.1.263, 1.1.1.265, 1.1.1.283, 1.1.1.71, 1.1.1.72, 1.1.1.79, 1.1.1.91
   H(+) + NADPH + acetaldehyde <=> ethanol + NADP(+)  (intracellular)
   Genes: CC1G_00131 or CC1G_07718

23. ethanol:cytochrome c oxidoreductase, EC 1.1.2.8
   2 H(+) + 2 ferrocytochrome c + acetaldehyde <=> 2 ferricytochrome c + ethanol  (intracellular)
   Genes: CC1G_00131 or CC1G_07718

24. ethanol:cytochrome c oxidoreductase, EC 1.1.2.7
   2 H(+) + 2 a reduced cytochrome cL + acetaldehyde <=> ethanol + 2 Cytochrome cL  (intracellular)
   Genes: CC1G_00131 or CC1G_07718

25. enzyme N6-(dihydrolipoyl)lysine:NAD+ oxidoreductase, EC 1.8.1.4
   H(+) + NADH(2-) + Enzyme N6-(lipoyl)lysine <=> dihydrolipoylprotein + NAD(+)  (intracellular)
   Genes: CC1G_07310 or CC1G_07689 or CC1G_12439 or CC1G_01195 or CC1G_02992 or CC1G_12062 or CC1G_00368 or CC1G_03453 or CC1G_06806 or CC1G_09082

26. ATP:D-fructose-6-phosphate 1-phosphotransferase, EC 2.7.1.11
   H(+) + D-fructofuranose 1,6-bisphosphate(4-) + ADP <=> ATP + beta-D-fructofuranose 6-phosphate(2-)  (intracellular)
   Genes: CC1G_14425 or CC1G_04247

27. D-Fructose-1,6-bisphosphate 1-phosphohydrolase, EC 3.1.3.11
   H2O + D-fructofuranose 1,6-bisphosphate(4-) <=> beta-D-fructofuranose 6-phosphate(2-) + phosphate  (intracellular)
   Genes: CC1G_04247 or CC1G_14425

28. alpha-D-Glucose 6-phosphate ketol-isomerase, EC 5.3.1.9
   beta-D-fructofuranose 6-phosphate(2-) <=> alpha-D-glucose 6-phosphate(2-)  (intracellular)
   Genes: CC1G_15643

29. alpha-D-Glucose 1-phosphate 1,6-phosphomutase, EC 5.4.2.10, 5.4.2.2, 5.4.2.5, 5.4.2.6, 5.4.2.8
   alpha-D-glucose 6-phosphate(2-) <=> alpha-D-glucose 1-phosphate(2-)  (intracellular)
   Genes: CC1G_00866 or CC1G_05188

30. alpha-D-Glucose 6-phosphate ketol-isomerase, EC 5.1.3.15, 5.3.1.9
   alpha-D-glucose 6-phosphate(2-) <=> beta-D-glucose 6-phosphate(2-)  (intracellular)
   Genes: CC1G_15643 or CC1G_11312

31. D-glucose-6-phosphate aldose-ketose-isomerase, EC 5.3.1.9
   beta-D-fructofuranose 6-phosphate(2-) <=> beta-D-glucose 6-phosphate(2-)  (intracellular)
   Genes: CC1G_15643

32. ATP:beta-D-glucose 6-phosphotransferase, EC 2.7.1.1, 2.7.1.2
   H(+) + beta-D-glucose 6-phosphate(2-) + ADP <=> beta-D-glucose + ATP  (intracellular)
   Genes: CC1G_00460 or CC1G_11986

33. D-glucose 1-epimerase, EC 5.1.3.3
   beta-D-glucose <=> alpha-D-glucose  (intracellular)
   Genes: CC1G_11362

34. ATP:alpha-D-glucose 6-phosphotransferase, EC 2.7.1.1, 2.7.1.2
   H(+) + alpha-D-glucose 6-phosphate(2-) + ADP <=> ATP + alpha-D-glucose  (intracellular)
   Genes: CC1G_00460 or CC1G_11986

35. alpha-D-Glucose 6-phosphate phosphohydrolase, EC 3.1.3.9
   H2O + alpha-D-glucose 6-phosphate(2-) <=> phosphate + alpha-D-glucose  (intracellular)
   Genes: CC1G_00460 or CC1G_11986

36. Polyphosphate:D-glucose 6-phosphotransferase, EC 2.7.1.63
   an oligophosphate + alpha-D-glucose <=> an oligophosphate + alpha-D-glucose 6-phosphate(2-)  (intracellular)
   Genes: CC1G_00460 or CC1G_11986

37. Polyphosphate:D-glucose 6-phosphotransferase, EC 2.7.1.63
   beta-D-glucose + an oligophosphate <=> an oligophosphate + beta-D-glucose 6-phosphate(2-)  (intracellular)
   Genes: CC1G_00460 or CC1G_11986

38. ADP:D-glucose 6-phosphotransferase, EC 2.7.1.147
   H(+) + AMP + beta-D-glucose 6-phosphate(2-) <=> beta-D-glucose + ADP  (intracellular)
   Genes: CC1G_00460 or CC1G_11986

39. ADP:D-glucose 6-phosphotransferase, EC 2.7.1.147
   H(+) + AMP + alpha-D-glucose 6-phosphate(2-) <=> ADP + alpha-D-glucose  (intracellular)
   Genes: CC1G_00460 or CC1G_11986

40. ADP:D-fructose-6-phosphate 1-phosphotransferase, EC 2.7.1.146
   H(+) + AMP + D-fructofuranose 1,6-bisphosphate(4-) <=> ADP + beta-D-fructofuranose 6-phosphate(2-)  (intracellular)
   Genes: CC1G_04247 or CC1G_14425

41. ATP:3-phospho-D-glycerate 1-phosphotransferase, EC 2.7.2.3
   3-phosphonato-D-glyceroyl phosphate(4-) + ADP <=> 3-phospho-D-glycerate + ATP  (intracellular)
   Genes: CC1G_05205

Subsystem: Glycolysis / Gluconeogenesis